Lysine metabolism in Campylobacter showae RM3277
Subsystem of AGORA2 Campylobacter showae RM3277, a genome-scale metabolic model of Campylobacter showae RM3277, version 2.01. It holds 11 reactions and 13 genes.

1. Lysine biosynthesis AAA pathway 2/AcetylCoA to Lysine (ACCOALYS2)
   N2-Acetyl-L-aminoadipyl-delta-phosphate + NADPH → N2-Acetyl-L-aminoadipate semialdehyde + NADP+ + phosphate  (cytosol)
   Genes: CSHOW_RS02110 [WP_004321134.1] or CAMSH0001_RS03720

2. N2-(D-1-carboxylethyl)-L-lysine:NADP+ oxidoreductase (L-lysine-forming) (CELYSOR)
   H2O + Lysopine + NADP+ ⇌ H+ + L-lysine + NADPH + Pyruvate  (cytosol)
   Genes: CAMSH0001_RS08585 or proC [WP_002949528.1]

3. lysine decarboxylase (LYSDC), EC 4.1.1.18
   H+ + L-lysine → 1,5-Diaminopentane + CO2  (cytosol)
   Genes: (speA [WP_002947744.1] or CAMSH0001_RS03940) or CSHOW_RS05240 [WP_002947688.1]

4. 4-hydroxy-tetrahydrodipicolinate synthase (4HTHDS)
   L-Aspartate 4-semialdehyde + Pyruvate ⇌ 4-hydroxy-tetrahydrodipicolinate + H2O + H+  (cytosol)
   Genes: 553219.3.908.peg

5. 4-hydroxy-tetrahydrodipicolinate reductase (4HTHDR)
   4-hydroxy-tetrahydrodipicolinate + H+ + NADH ⇌ H2O + NAD+ + 2,3,4,5-Tetrahydrodipicolinate  (cytosol)
   Genes: 553219.3.1756.peg

6. 2,3,4,5-Tetrahydrodipicolinate:NAD+ oxidoreductase (THDPOR)
   NAD+ + 2,3,4,5-Tetrahydrodipicolinate ⇌ 2,3-Dihydrodipicolinate + H+ + NADH  (cytosol)
   Genes: CSHOW_RS02175 [WP_039895147.1]

7. dihydrodipicolinate reductase (NADPH) (DHDPRy), EC 1.3.1.26
   2,3-Dihydrodipicolinate + H+ + NADPH → NADP+ + 2,3,4,5-Tetrahydrodipicolinate  (cytosol)
   Genes: CSHOW_RS02175 [WP_039895147.1]

8. 2,5-Diaminohexanoate:NADP+ oxidoreductase (deaminating) (DAHNTOR)
   2,5-Diaminohexanoate + H2O + NADP+ ⇌ 2-Amino-5-oxohexanoate + H+ + NADPH + Ammonium  (cytosol)
   Genes: CSHOW_RS04625 [WP_002947967.1]

9. 2,5-Diaminohexanoate:NAD+ oxidoreductase (deaminating) (DAHOR)
   2,5-Diaminohexanoate + H2O + NAD+ ⇌ 2-Amino-5-oxohexanoate + H+ + NADH + Ammonium  (cytosol)
   Genes: CSHOW_RS04625 [WP_002947967.1]

10. diaminopimelate epimerase (DAPE), EC 5.1.1.7
   LL-2,6-Diaminoheptanedioate ⇌ meso-2,6-Diaminoheptanedioate  (cytosol)
   Genes: 553219.3.957.peg

11. N6-(L-1,3-Dicarboxypropyl)-L-lysine:NAD+ oxidoreductase (SACCRPOR)
   H2O + NAD+ + L-saccharopinate(1-) ⇌ L-allysine + L-glutamate + H+ + NADH  (cytosol)
   Genes: CSHOW_RS08920 [WP_039895354.1]